Molybdopterin biosynthesis in Salmonella enterica subsp. enterica serovar Typhimurium str. LT2

Class: Cofactor biosynthesis. Proteins placed by automatic annotation (unreviewed entries).

Member: molybdopterin adenylyltransferase (EC 2.7.7.75). Genes: mog (STM0008, Q8ZS15)
  molybdopterin + ATP + H(+) = adenylyl-molybdopterin + diphosphate [RHEA:31331]
Other members. Genes: moaB (STM0803, Q7CQW6), moaD (STM0805, Q8ZQQ0)
